Organism: Macaca mulatta

Ligands in cell-cell communication lists:
ANXA1: listed by ConnectomeDB2025; inferred from the human pair; PMID 15187149
HEBP1: listed by ConnectomeDB2025; inferred from the human pair; PMID 15623572

Receptor: FPR3
Protein name: N-formyl peptide receptor 3 (Fragment)